Carbon fixation in photosynthetic organisms - Paraperibacillus marinus
KEGG pathway pmaf00710
Organism: Paraperibacillus marinus (Prokaryotes > Bacteria > Bacilli > Paraperibacillus)
The steps and any description are KEGG's general ones. This genome's genes are matched to them by orthology.
Only part of this genome's gene assignments is listed here.
Class: Metabolism > Energy metabolism

Reductive pentose phosphate cycle (Calvin cycle) (module M00165, partly present)
Step 1: CO2 + D-Ribulose 1,5-bisphosphate => 3-Phospho-D-glycerate. Reaction R00024.
Step 2: 3-Phospho-D-glycerate => 3-Phospho-D-glyceroyl phosphate. ATP + 3-Phospho-D-glycerate <=> ADP + 3-Phospho-D-glyceroyl phosphate (R01512, EC 2.7.2.3). Catalysed by phosphoglycerate kinase: V1498_18885.
Step 3: 3-Phospho-D-glyceroyl phosphate => D-Glyceraldehyde 3-phosphate. D-Glyceraldehyde 3-phosphate + Orthophosphate + NAD+ <=> 3-Phospho-D-glyceroyl phosphate + NADH + H+ (R01061, EC 1.2.1.12). Catalysed by glyceraldehyde 3-phosphate dehydrogenase (phosphorylating): gap (V1498_18890).
Step 4: D-Glyceraldehyde 3-phosphate <=> Glycerone phosphate (R01015, EC 5.3.1.1). Catalysed by triosephosphate isomerase (TIM): tpiA (V1498_18880).
Step 5: D-Glyceraldehyde 3-phosphate + Glycerone phosphate => D-Fructose 1,6-bisphosphate. Reaction R01068.
Step 6: D-Fructose 1,6-bisphosphate => D-Fructose 6-phosphate. D-Fructose 1,6-bisphosphate + H2O <=> D-Fructose 6-phosphate + Orthophosphate (R00762, EC 3.1.3.11). Catalysed by fructose-1,6-bisphosphatase II: glpX (V1498_21175).
Step 7: D-Fructose 6-phosphate + D-Glyceraldehyde 3-phosphate <=> D-Erythrose 4-phosphate + D-Xylulose 5-phosphate (R01067, EC 2.2.1.1). Catalysed by transketolase: tkt (V1498_13685).
Step 8: D-Erythrose 4-phosphate + Glycerone phosphate => Sedoheptulose 1,7-bisphosphate. Reaction R01829.
Step 9: From the product of step 7: D-Erythrose 4-phosphate + D-Fructose 6-phosphate => Sedoheptulose 7-phosphate + D-Glyceraldehyde 3-phosphate. Sedoheptulose 7-phosphate + D-Glyceraldehyde 3-phosphate <=> D-Erythrose 4-phosphate + D-Fructose 6-phosphate (R08575, EC 2.2.1.2). Catalysed by transaldolase: fsa (V1498_21185).
Step 10: From the product of step 8: Sedoheptulose 1,7-bisphosphate => Sedoheptulose 7-phosphate. Reaction R01845.
Step 11: Sedoheptulose 7-phosphate + D-Glyceraldehyde 3-phosphate <=> D-Ribose 5-phosphate + D-Xylulose 5-phosphate (R01641, EC 2.2.1.1). Catalysed by transketolase: tkt.
Step 12: D-Ribose 5-phosphate <=> D-Ribulose 5-phosphate (R01056, EC 5.3.1.6). Catalysed by ribose 5-phosphate isomerase A: rpiA (V1498_10585); ribose 5-phosphate isomerase B: rpiB (V1498_21110).
Step 13: From the product of step 11: D-Xylulose 5-phosphate => D-Ribulose 5-phosphate. D-Ribulose 5-phosphate <=> D-Xylulose 5-phosphate (R01529, EC 5.1.3.1). Catalysed by ribulose-phosphate 3-epimerase: rpe (V1498_14600).
Step 14: D-Ribulose 5-phosphate => D-Ribulose 1,5-bisphosphate. Reaction R01523.

Further reactions
- Oxaloacetate => (S)-Malate. (S)-Malate + NAD+ <=> Oxaloacetate + NADH + H+ (R00342, EC 1.1.1.37). Catalysed by malate dehydrogenase: mdh (V1498_05170).
- Oxaloacetate => Phosphoenolpyruvate. ATP + Oxaloacetate <=> ADP + Phosphoenolpyruvate + CO2 (R00341, EC 4.1.1.49). Catalysed by phosphoenolpyruvate carboxykinase (ATP): pckA (V1498_04570).
